A KEGG organism pathway
Organism: Paracoccus sp. Arc7-R13 (Prokaryotes > Bacteria > Alphaproteobacteria > Paracoccus)
Derived from the reference map by orthology, which does not show that the pathway is active here.

Reaction sequence 1
Step 1: L-Aspartate => 4-Phospho-L-aspartate. ATP + L-Aspartate <=> ADP + 4-Phospho-L-aspartate (R00480, EC 2.7.2.4). Catalysed by aspartate kinase: EOJ32_05765, EOJ32_12950.
Step 2: 4-Phospho-L-aspartate => L-Aspartate 4-semialdehyde. L-Aspartate 4-semialdehyde + Orthophosphate + NADP+ <=> 4-Phospho-L-aspartate + NADPH + H+ (R02291, EC 1.2.1.11). Catalysed by aspartate-semialdehyde dehydrogenase: EOJ32_01765.
Step 3: L-Aspartate 4-semialdehyde => L-2,4-Diaminobutanoate. L-Glutamate + L-Aspartate 4-semialdehyde <=> 2-Oxoglutarate + L-2,4-Diaminobutanoate (R06977, EC 2.6.1.76). Catalysed by diaminobutyrate-2-oxoglutarate transaminase: ectB (EOJ32_12940); L-2,4-diaminobutyrate transaminase: EOJ32_08940.
Step 4: L-2,4-Diaminobutanoate => N(gamma)-Acetyldiaminobutyrate. L-2,4-Diaminobutanoate + Acetyl-CoA <=> N(gamma)-Acetyldiaminobutyrate + CoA (R06978, EC 2.3.1.178). Catalysed by L-2,4-diaminobutyric acid acetyltransferase: ectA (EOJ32_12935).
Step 5: N(gamma)-Acetyldiaminobutyrate => Ectoine. N(gamma)-Acetyldiaminobutyrate <=> H2O + Ectoine (R06979, EC 4.2.1.108). Catalysed by L-ectoine synthase: EOJ32_12945.

Reaction sequence 2
Step 1: 3-Phospho-D-glycerate <=> 3-Phosphonooxypyruvate. 3-Phospho-D-glycerate + NAD+ <=> 3-Phosphonooxypyruvate + NADH + H+ (R01513, EC 1.1.1.95). Catalysed by D-3-phosphoglycerate dehydrogenase / 2-oxoglutarate reductase: EOJ32_01365.
Step 2: 3-Phosphonooxypyruvate <=> O-Phospho-L-serine. O-Phospho-L-serine + 2-Oxoglutarate <=> 3-Phosphonooxypyruvate + L-Glutamate (R04173, EC 2.6.1.52). Catalysed by phosphoserine aminotransferase: EOJ32_01360.
Step 3: O-Phospho-L-serine => L-Serine. O-Phospho-L-serine + H2O <=> L-Serine + Orthophosphate (R00582, EC 3.1.3.3). Catalysed by phosphoserine phosphatase: serB (EOJ32_01355).

Reaction sequence 3
Step 1: Choline => Betaine aldehyde. Choline + Acceptor <=> Betaine aldehyde + Reduced acceptor (R01025, EC 1.1.99.1). Catalysed by choline dehydrogenase: betA (EOJ32_11505).
Step 2: Betaine aldehyde => Betaine. Betaine aldehyde + NAD+ + H2O <=> Betaine + NADH + 2 H+ (R02565, EC 1.2.1.8). Catalysed by betaine-aldehyde dehydrogenase: EOJ32_11510. Alternatively: Betaine aldehyde + NADP+ + H2O <=> Betaine + NADPH + 2 H+ (R02566, EC 1.2.1.8). Catalysed by betaine-aldehyde dehydrogenase: EOJ32_11510.

Reaction sequence 4
Step 1: Glycine + Lipoylprotein <=> [Protein]-S8-aminomethyldihydrolipoyllysine + CO2 (R03425, EC 1.4.4.2). Catalysed by glycine cleavage system P protein (glycine dehydrogenase): gcvP (EOJ32_02570).
Step 2: [Protein]-S8-aminomethyldihydrolipoyllysine + Tetrahydrofolate <=> Dihydrolipoylprotein + 5,10-Methylenetetrahydrofolate + Ammonia (R04125, EC 2.1.2.10). Catalysed by glycine cleavage system T protein (aminomethyltransferase): gcvT (EOJ32_02580).
Step 3: Dihydrolipoylprotein => Lipoylprotein. Dihydrolipoylprotein + NAD+ <=> Lipoylprotein + NADH + H+ (R03815, EC 1.8.1.4). Catalysed by dihydrolipoyl dehydrogenase: lpdA (EOJ32_08485), lpdA (EOJ32_13090), EOJ32_16400.
Step 4: From the substrate of step 2: Glycine + Tetrahydrofolate => Ammonia + 5,10-Methylenetetrahydrofolate. Glycine + Tetrahydrofolate + NAD+ <=> 5,10-Methylenetetrahydrofolate + Ammonia + CO2 + NADH + H+ (R01221, EC 1.4.1.27). Catalysed by glycine cleavage system P protein (glycine dehydrogenase): gcvP; dihydrolipoyl dehydrogenase: lpdA, EOJ32_16400; glycine cleavage system T protein (aminomethyltransferase): gcvT; glycine cleavage system H protein: gcvH (EOJ32_02575).

Reaction sequence 5 (genes listed for only part of it)
Step 1: L-Aspartate => 4-Phospho-L-aspartate. Reaction R00480 (EOJ32_05765, EOJ32_12950), as in step 1 of reaction sequence 1.
Step 2: 4-Phospho-L-aspartate => L-Aspartate 4-semialdehyde. Reaction R02291 (EOJ32_01765), as in step 2 of reaction sequence 1.
Step 3: L-Aspartate 4-semialdehyde <=> L-Homoserine. L-Homoserine + NAD+ <=> L-Aspartate 4-semialdehyde + NADH + H+ (R01773, EC 1.1.1.3). Catalysed by homoserine dehydrogenase: EOJ32_11135. Alternatively: L-Homoserine + NADP+ <=> L-Aspartate 4-semialdehyde + NADPH + H+ (R01775, EC 1.1.1.3). Catalysed by homoserine dehydrogenase: EOJ32_11135.
Step 4: L-Homoserine => O-Phospho-L-homoserine. Reaction R01771. No gene is listed for this step.
Step 5: O-Phospho-L-homoserine => L-Threonine. O-Phospho-L-homoserine + H2O <=> L-Threonine + Orthophosphate (R01466, EC 4.2.3.1). Catalysed by threonine synthase: EOJ32_14985.

Reaction sequence 6 (genes listed for only part of it)
Step 1: Betaine => N,N-Dimethylglycine. Reaction R13016. No gene is listed for this step.
Step 2: N,N-Dimethylglycine => Sarcosine. N,N-Dimethylglycine + Tetrahydrofolate + Electron-transferring flavoprotein <=> Sarcosine + 5,10-Methylenetetrahydrofolate + Reduced electron-transferring flavoprotein (R01565, EC 1.5.8.4). Catalysed by dimethylglycine dehydrogenase: EOJ32_13270.
Step 3: Sarcosine => Glycine. Sarcosine + H2O + Oxygen <=> Glycine + Formaldehyde + Hydrogen peroxide (R00610, EC 1.5.3.1). Catalysed by sarcosine oxidase, subunit alpha: EOJ32_15745; sarcosine oxidase, subunit beta: EOJ32_15760; sarcosine oxidase, subunit delta: EOJ32_15750; sarcosine oxidase, subunit gamma: EOJ32_15740. Alternatively: Sarcosine + Tetrahydrofolate + Oxygen <=> Glycine + 5,10-Methylenetetrahydrofolate + Hydrogen peroxide (R12967, EC 1.5.3.24). Catalysed by sarcosine oxidase, subunit alpha: EOJ32_15745; sarcosine oxidase, subunit beta: EOJ32_15760; sarcosine oxidase, subunit delta: EOJ32_15750; sarcosine oxidase, subunit gamma: EOJ32_15740.
Step 4: Glycine <=> L-Serine. 5,10-Methylenetetrahydrofolate + Glycine + H2O <=> Tetrahydrofolate + L-Serine (R00945, EC 2.1.2.1). Catalysed by glycine hydroxymethyltransferase: EOJ32_10750.
Step 5: L-Serine => Pyruvate. L-Serine <=> Pyruvate + Ammonia (R00220, EC 4.3.1.17, 4.3.1.19). Catalysed by L-serine dehydratase: EOJ32_14550; threonine dehydratase: ilvA (EOJ32_04450).

Reaction sequence 7 (genes listed for only part of it)
Step 1: Ectoine => N(alpha)-Acetyl-L-2,4-diaminobutyrate. Ectoine + H2O <=> N(alpha)-Acetyl-L-2,4-diaminobutyrate (R09800, EC 3.5.4.44). Catalysed by ectoine hydrolase: doeA (EOJ32_08975).
Step 2: N(alpha)-Acetyl-L-2,4-diaminobutyrate => L-2,4-Diaminobutanoate. N(alpha)-Acetyl-L-2,4-diaminobutyrate + H2O <=> L-2,4-Diaminobutanoate + Acetate (R09801, EC 3.5.1.125). Catalysed by N2-acetyl-L-2,4-diaminobutanoate deacetylase: doeB (EOJ32_08980).
Step 3: L-2,4-Diaminobutanoate => L-Aspartate 4-semialdehyde. Reaction R06977 (ectB, EOJ32_08940), as in step 3 of reaction sequence 1.
Step 4: L-Aspartate 4-semialdehyde => L-Aspartate. Reaction R09805. No gene is listed for this step.

Further reactions
5-Hydroxyectoine <=> (2S,3S)-2-Acetamido-3-hydroxy-4-aminobutyrate. 5-Hydroxyectoine + H2O <=> (2S,3S)-2-Acetamido-3-hydroxy-4-aminobutyrate (R13638, EC 3.5.4.44). Catalysed by ectoine hydrolase: doeA.
(2S,3S)-2-Acetamido-3-hydroxy-4-aminobutyrate => 4-Amino-L-allothreonine. (2S,3S)-2-Acetamido-3-hydroxy-4-aminobutyrate + H2O <=> 4-Amino-L-allothreonine + Acetate (R13639, EC 3.5.1.125). Catalysed by N2-acetyl-L-2,4-diaminobutanoate deacetylase: doeB.
L-Threonine <=> Glycine. L-Threonine <=> Glycine + Acetaldehyde (R00751, EC 4.1.2.48). Catalysed by threonine aldolase: EOJ32_10975.
Glycine <=> L-2-Amino-3-oxobutanoic acid. Acetyl-CoA + Glycine <=> CoA + L-2-Amino-3-oxobutanoic acid (R00371, EC 2.3.1.29). Catalysed by glycine C-acetyltransferase: EOJ32_18325.
Glycine <=> Glyoxylate. Glycine + 2-Oxoglutarate <=> Glyoxylate + L-Glutamate (R00372, EC 2.6.1.44). Catalysed by alanine-glyoxylate transaminase / serine-glyoxylate transaminase / serine-pyruvate transaminase: EOJ32_04515.
Glycine => 5-Aminolevulinate. Succinyl-CoA + Glycine <=> 5-Aminolevulinate + CoA + CO2 (R00830, EC 2.3.1.37). Catalysed by 5-aminolevulinate synthase: hemA (EOJ32_11380).
Glycine <=> L-Allothreonine. L-Allothreonine <=> Glycine + Acetaldehyde (R06171, EC 4.1.2.48). Catalysed by threonine aldolase: EOJ32_10975.
L-Threonine => 2-Oxobutanoate. L-Threonine <=> 2-Oxobutanoate + Ammonia (R00996, EC 4.3.1.19). Catalysed by threonine dehydratase: ilvA.
L-Threonine => L-2-Amino-3-oxobutanoic acid. L-Threonine + NAD+ <=> L-2-Amino-3-oxobutanoic acid + NADH + H+ (R01465, EC 1.1.1.103). Catalysed by threonine 3-dehydrogenase: EOJ32_18330.
L-Serine <=> Hydroxypyruvate. L-Serine + Pyruvate <=> Hydroxypyruvate + L-Alanine (R00585, EC 2.6.1.51). Catalysed by alanine-glyoxylate transaminase / serine-glyoxylate transaminase / serine-pyruvate transaminase: EOJ32_04515.
L-Serine <=> Glycine. L-Serine + Glyoxylate <=> Hydroxypyruvate + Glycine (R00588, EC 2.6.1.45). Catalysed by alanine-glyoxylate transaminase / serine-glyoxylate transaminase / serine-pyruvate transaminase: EOJ32_04515.
L-Serine => L-Tryptophan. L-Serine + Indoleglycerol phosphate <=> L-Tryptophan + D-Glyceraldehyde 3-phosphate + H2O (R02722, EC 4.2.1.20). Catalysed by tryptophan synthase alpha chain: EOJ32_09245; tryptophan synthase beta chain: trpB (EOJ32_11640).
D-Glycerate <=> Hydroxypyruvate. D-Glycerate + NAD+ <=> Hydroxypyruvate + NADH + H+ (R01388, EC 1.1.1.81). Catalysed by glyoxylate/hydroxypyruvate reductase: EOJ32_05295.
D-Glycerate <=> Hydroxypyruvate. D-Glycerate + NADP+ <=> Hydroxypyruvate + NADPH + H+ (R01392, EC 1.1.1.79, 1.1.1.81). Catalysed by glyoxylate/hydroxypyruvate reductase: EOJ32_05295.
D-Glycerate => 2-Phospho-D-glycerate. D-Glycerate + ATP <=> 2-Phospho-D-glycerate + ADP (R08572, EC 2.7.1.165). Catalysed by glycerate 2-kinase: EOJ32_12320.
2-Phospho-D-glycerate <=> 3-Phospho-D-glycerate (R01518, EC 5.4.2.12). Catalysed by 2,3-bisphosphoglycerate-independent phosphoglycerate mutase: EOJ32_03240.

The pathway described above: Glycine, serine and threonine metabolism - Paracoccus sp. Arc7-R13
KEGG pathway parr00260
Class: Metabolism > Amino acid metabolism

Modules complete in this genome
Serine biosynthesis, glycerate-3P => serine (M00020)
Ectoine biosynthesis, aspartate => ectoine (M00033)
Betaine biosynthesis, choline => betaine (M00555)
Glycine cleavage system (M00621)
